Entner-Doudoroff pathway in Epidermidibacterium keratini EPI-7

Genome GCF_009834025.1 (Actinomycetota); 1 of 1 orthologous groups present.

- Eda, 2-keto-3-deoxy-6-phosphogluconate aldolase (COG0800; EC 4.1.2.14): EK0264_RS04500 (WP_159543357.1, 221 aa), EK0264_RS10210 (WP_159545298.1, 206 aa)
  2-dehydro-3-deoxy-6-phospho-D-gluconate = D-glyceraldehyde 3-phosphate + pyruvate
